A KEGG organism pathway
Organism: Vicugna pacos (alpaca) (Eukaryotes > Animals > Mammals > Artiodactyla)
Projected from a reference pathway through KEGG orthologs, so not all of it need apply to this organism.

Interactions and regulation (reference wiring, genes placed by orthology)
  Key: -> activation, -| inhibition, => induced expression, =| repressed expression, --- binding, -+- dissociation, ..> indirect effect, -/- lost interaction, ... state change.
  CACNA1G/CACNA1H/CACNA1I is linked to TRPC1/TRPC4 (relation type not given)
  GABBR2/GABBR1 is linked to KCNJ11 group (KCNJ11, KCNJ3, KCNJ6, KCNJ9, KCNJ5) (relation type not given)
  Estradiol-17beta is linked to KISS1 (relation type not given)
  KISS1 is linked to KISS1R (relation type not given)
  KISS1R is linked to GNA11/102536841 [GNAQ], PIK3R1 group (PIK3R1, PIK3R3, PIK3R2, PIK3CD, PIK3CB, PIK3CA) and ARRB2/ARRB1 (relation type not given)
  GNA11/102536841 [GNAQ] is linked to PLCB1 group (PLCB1, PLCB4, PLCB2, PLCB3) (relation type not given)
  PLCB1 group is linked to Diacylglycerol and D-myo-Inositol 1,4,5-trisphosphate (relation type not given)
  Diacylglycerol is linked to PRKCA/PRKCB/PRKCG, TRPC1/TRPC4 and KCNJ11 group (relation type not given)
  PRKCA/PRKCB/PRKCG is linked to HRAS/KRAS/NRAS and KCNN1 group (KCNN1, KCNN2, KCNN3, KCNN4) (relation type not given)
  HRAS/KRAS/NRAS is linked to RAF1 (relation type not given)
  RAF1 is linked to MAP2K1/MAP2K2 (relation type not given)
  MAP2K1/MAP2K2 is linked to MAPK1/MAPK3 (relation type not given)
  MAPK1/MAPK3 is linked to GNRH2/GNRH1 (relation type not given)
  D-myo-Inositol 1,4,5-trisphosphate is linked to ITPR1/ITPR2/ITPR3 (relation type not given)
  ITPR1/ITPR2/ITPR3 is linked to Calcium cation (relation type not given)
  Calcium cation is linked to PRKCA/PRKCB/PRKCG (relation type not given)
  ARRB2/ARRB1 is linked to MAPK1/MAPK3 (relation type not given)
  PIK3R1 group is linked to AKT1/AKT3/AKT2 (relation type not given)
  AKT1/AKT3/AKT2 is linked to GNRH2/GNRH1 (relation type not given)
  Testosterone is linked to KISS1 (relation type not given)
  Estradiol-17beta is linked to ESR2 and GPER1 (relation type not given)
  ESR2 is linked to CACNA1G, CACNA1H and CACNA1I (relation type not given)

Genes
  PIK3CD (102524821): phosphatidylinositol 4,5-bisphosphate 3-kinase catalytic subunit delta isoform [K00922; EC 2.7.1.153]
  PIK3CB (102540289): phosphatidylinositol 4,5-bisphosphate 3-kinase catalytic subunit beta isoform [K00922; EC 2.7.1.153]
  PIK3CA (102543068): phosphatidylinositol 4,5-bisphosphate 3-kinase catalytic subunit alpha isoform [K00922; EC 2.7.1.153]
  PIK3R1 (102532395): phosphatidylinositol 3-kinase regulatory subunit alpha isoform X1 [K02649]
  PIK3R3 (102536225): phosphoinositide-3-kinase regulatory subunit alpha/beta/delta [K02649]
  PIK3R2 (102536302): phosphatidylinositol 3-kinase regulatory subunit beta [K02649]
  PRKCA (102541926): protein kinase C alpha type isoform X2 [K02677; EC 2.7.11.13]
  HRAS (102525363): GTPase HRas isoform X1 [K02833]
  GPER1 (102529683): G-protein coupled estrogen receptor 1 [K04246]
  RAF1 (102543308): RAF proto-oncogene serine/threonine-protein kinase isoform X1 [K04366; EC 2.7.11.1]
  MAP2K1 (102530118): dual specificity mitogen-activated protein kinase kinase 1 [K04368; EC 2.7.12.2]
  MAP2K2 (102534668): dual specificity mitogen-activated protein kinase kinase 2 [K04369; EC 2.7.12.2]
  MAPK1 (102528720): mitogen-activated protein kinase 1 [K04371; EC 2.7.11.24]
  MAPK3 (102536713): mitogen-activated protein kinase 3 [K04371; EC 2.7.11.24]
  ARRB2 (102536324): beta-arrestin-2 [K04439]
  ARRB1 (102545544): beta-arrestin-1 isoform X3 [K04439]
  AKT1 (102526860): RAC-alpha serine/threonine-protein kinase isoform X1 [K04456; EC 2.7.11.1]
  AKT3 (102542031): RAC-gamma serine/threonine-protein kinase isoform X1 [K04456; EC 2.7.11.1]
  AKT2 (102546009): RAC-beta serine/threonine-protein kinase isoform X1 [K04456; EC 2.7.11.1]
  GABBR2 (102526877): gamma-aminobutyric acid type B receptor subunit 2 isoform X3 [K04615]
  GABBR1 (102531423): gamma-aminobutyric acid type B receptor subunit 1 isoform X5 [K04615]
  102536841: guanine nucleotide-binding protein G(q) subunit alpha [K04634]
  GNA11 (116276519): guanine nucleotide-binding protein subunit alpha-11 [K04635]
  CACNA1C (102538871): LOW QUALITY PROTEIN: voltage-dependent L-type calcium channel subunit alpha-1C [K04850]
  CACNA1D (102539274): voltage-dependent L-type calcium channel subunit alpha-1D isoform X1 [K04851]
  CACNA1F (102540844): voltage-dependent L-type calcium channel subunit alpha-1F isoform X1 [K04853]
  CACNA1G (102538143): voltage-dependent T-type calcium channel subunit alpha-1G isoform X3 [K04854]
  CACNA1H (102530879): voltage-dependent T-type calcium channel subunit alpha-1H isoform X4 [K04855]
  CACNA1I (102530727): LOW QUALITY PROTEIN: voltage-dependent T-type calcium channel subunit alpha-1I [K04856]
  CACNA1S (102528399): LOW QUALITY PROTEIN: voltage-dependent L-type calcium channel subunit alpha-1S [K04857]
  KCNN1 (102536942): potassium intermediate/small conductance calcium-activated channel subfamily N member 1 [K04942]
  KCNN2 (102530274): potassium intermediate/small conductance calcium-activated channel subfamily N member 2 [K04943]
  KCNN3 (102528306): potassium intermediate/small conductance calcium-activated channel subfamily N member 3 [K04944]
  KCNN4 (102545971): potassium intermediate/small conductance calcium-activated channel subfamily N member 4 [K04945]
  HCN1 (102540733): hyperpolarization activated cyclic nucleotide-gated potassium channel 1 [K04954]
  HCN2 (102531877): potassium/sodium hyperpolarization-activated cyclic nucleotide-gated channel 2 [K04955]
  HCN3 (102542911): hyperpolarization activated cyclic nucleotide-gated potassium channel 3 [K04956]
  ITPR1 (102535688): LOW QUALITY PROTEIN: inositol 1,4,5-trisphosphate receptor type 1 [K04958]
  ITPR2 (102529461): inositol 1,4,5-trisphosphate receptor type 2 [K04959]
  ITPR3 (102527986): inositol 1,4,5-trisphosphate receptor type 3 isoform X1 [K04960]
  TRPC1 (102527640): transient receptor potential cation channel subfamily C member 1 [K04964]
  TRPC4 (102530549): transient receptor potential cation channel subfamily C member 4 [K04967]
  KCNJ3 (102532045): G protein-activated inward rectifier potassium channel 1 isoform X1 [K04997]
  KCNJ5 (102534532): G protein-activated inward rectifier potassium channel 4 [K04999]
  KCNJ6 (102537978): G protein-activated inward rectifier potassium channel 2 [K05000]
  KCNJ9 (102542515): G protein-activated inward rectifier potassium channel 3 isoform X3 [K05002]
  KCNJ11 (102535108): potassium inwardly-rectifying channel subfamily J member 11 [K05004]
  GNRH2 (102537645): gonadotropin-releasing hormone [K05252]
  GNRH1 (102538737): progonadoliberin-1 isoform X1 [K05252]
  PLCB1 (102529315): 1-phosphatidylinositol 4,5-bisphosphate phosphodiesterase beta-1 isoform X1 [K05858; EC 3.1.4.11]
  PLCB4 (102529761): 1-phosphatidylinositol 4,5-bisphosphate phosphodiesterase beta-4 isoform X2 [K05858; EC 3.1.4.11]
  PLCB2 (102531845): 1-phosphatidylinositol 4,5-bisphosphate phosphodiesterase beta-2 [K05858; EC 3.1.4.11]
  PLCB3 (102538560): LOW QUALITY PROTEIN: 1-phosphatidylinositol 4,5-bisphosphate phosphodiesterase beta-3 [K05858; EC 3.1.4.11]
  SPP1 (102536030): secreted phosphoprotein 1 [K06250]
  KRAS (102529990): GTPase KRas isoform X2 [K07827]
  NRAS (102534785): GTPase NRas [K07828]
  KISS1R (102524796): kiSS-1 receptor [K08374]
  LHB (102542235): lutropin subunit beta [K08521]
  CGA (102541684): glycoprotein hormones alpha chain [K08522]
  ESR2 (102527312): estrogen receptor beta [K08551]
  PRKCB (102526158): protein kinase C beta type isoform X1 [K19662; EC 2.7.11.13]
  PRKCG (102542323): protein kinase C gamma type [K19663; EC 2.7.11.13]
  KISS1 (116285177): metastasis-suppressor KiSS-1 [K23140]

The pathway described above: GnRH secretion - Vicugna pacos (alpaca)
KEGG pathway vpc04929
Class: Organismal Systems > Endocrine system
